One subsystem of EMBL GEMs Prosthecobacter debontii ATCC 700200, a genome-scale metabolic model of Prosthecobacter debontii ATCC 700200: 3 reactions and 3 genes.
The model file names no subsystems; reactions are grouped by the subsystem or pathway that their identifiers have in BiGG, VMH, KEGG or MetaCyc, so a group may be only a fragment of its pathway.

1. HSDx, EC 1.1.1.3
   L-Homoserine + NAD+ <=> L-Aspartate 4-semialdehyde + H+ + NADH  (cytosol)
   Genes: WP_078813372.1

2. L-allo-Threonine Aldolase, EC 4.1.2.5
   L-Allo-threonine => Acetaldehyde + Glycine  (cytosol)
   Genes: WP_078813007.1 or WP_078813979.1

3. Threonine aldolase, EC 4.1.2.5
   L-Threonine => Acetaldehyde + Glycine  (cytosol)
   Genes: WP_078813007.1 or WP_078813979.1

Genes: WP_078813372.1, WP_078813007.1, WP_078813979.1

Subsystem: Glycine, serine, alanine, and threonine metabolism